D-alanine biosynthesis in Thermogemmatispora aurantia

Class: Amino-acid biosynthesis. Proteins placed by automatic annotation (unreviewed entries).

Sub-pathway: D-alanine from L-alanine
Step 1 of 1: alanine racemase (EC 5.1.1.1). Genes: murF (KTAU_11810, A0A5J4K036)
  L-alanine = D-alanine [RHEA:20249]
